A KEGG organism pathway
Organism: Streptococcus intermedius JTH08 (Prokaryotes > Bacteria > Bacilli > Streptococcus)
Projected from a reference pathway through KEGG orthologs, so not all of it need apply to this organism.

## Reactions
  di-trans,poly-cis-Undecaprenyl diphosphate => di-trans,poly-cis-Undecaprenyl phosphate. di-trans,poly-cis-Undecaprenyl diphosphate + H2O <=> di-trans,poly-cis-Undecaprenyl phosphate + Orthophosphate (R05627, EC 3.6.1.27). Catalysed by undecaprenyl-diphosphatase: bacA (SCIM_0339); undecaprenyl-diphosphatase: SCIM_1201.
  D-Alanine + (DAG)1 (Glc)2 (GlcNAc)1 (Gro)2 (*)1 (P)2 => (Ala)1 (DAG)1 (Glc)2 (GlcNAc)1 (Gro)2 (*)1 (P)2. ATP + D-Alanine + G13185 <=> AMP + Diphosphate + G13186 (R12812, EC 6.1.1.13). Catalysed by D-alanine--poly(phosphoribitol) ligase subunit 1: dltA (SCIM_1659); membrane protein involved in D-alanine export: dltB (SCIM_1658); D-alanine transfer protein: dltD (SCIM_1657).
  D-Alanine + (DAG)1 (Gal)2 (Glc)1 (Gro)2 (*)1 (P)2 => (Ala)1 (DAG)1 (Gal)2 (Glc)1 (Gro)2 (*)1 (P)2. ATP + D-Alanine + G13192 <=> AMP + Diphosphate + G13193 (R12904, EC 6.1.1.13). Catalysed by D-alanine--poly(phosphoribitol) ligase subunit 1: dltA; membrane protein involved in D-alanine export: dltB; D-alanine transfer protein: dltD.
  UDP-N-acetyl-D-glucosamine + di-trans,poly-cis-Undecaprenyl phosphate => N-Acetyl-alpha-D-glucosaminyl-diphospho-ditrans,octacis-undecaprenol. UDP-N-acetyl-D-glucosamine + di-trans,poly-cis-Undecaprenyl phosphate <=> N-Acetyl-alpha-D-glucosaminyl-diphospho-ditrans,octacis-undecaprenol + UMP (R12859, EC 2.7.8.33). Catalysed by UDP-GlcNAc:undecaprenyl-phosphate/decaprenyl-phosphate GlcNAc-1-phosphate transferase: rgpG (SCIM_0341).
  D-Alanine + alpha-Glycosylated WTA => (Ala)1 (Glc)1 (GlcNAc)1 (Gro)2 (ManNAc)1 (*)1 (P)2 (PP-Und)1. ATP + D-Alanine + alpha-Glycosylated WTA <=> AMP + Diphosphate + G13180 (R12863, EC 6.1.1.13). Catalysed by D-alanine--poly(phosphoribitol) ligase subunit 1: dltA; membrane protein involved in D-alanine export: dltB; D-alanine transfer protein: dltD.
  D-Alanine + beta-Glycosylated WTA => (Ala)1 (Glc)1 (GlcNAc)1 (Gro)1 (ManNAc)1 (Rib-ol)2 (*)1 (P)3 (PP-Und)1. ATP + D-Alanine + beta-Glycosylated WTA <=> AMP + Diphosphate + G13171 (R12867, EC 6.1.1.13). Catalysed by D-alanine--poly(phosphoribitol) ligase subunit 1: dltA; membrane protein involved in D-alanine export: dltB; D-alanine transfer protein: dltD.
  D-Alanine + alpha-O-GlcNAcylated WTA => (Ala)1 (GlcNAc)2 (Gro)2 (ManNAc)1 (Rib-ol)1 (*)1 (P)3 (PP-Und)1. ATP + D-Alanine + alpha-O-GlcNAcylated WTA <=> AMP + Diphosphate + G13175 (R12871, EC 6.1.1.13). Catalysed by D-alanine--poly(phosphoribitol) ligase subunit 1: dltA; membrane protein involved in D-alanine export: dltB; D-alanine transfer protein: dltD.
  D-Alanine + beta-O-GlcNAcylated WTA => (Ala)1 (GlcNAc)2 (Gro)2 (ManNAc)1 (Rib-ol)1 (*)1 (P)3 (PP-Und)1. ATP + D-Alanine + beta-O-GlcNAcylated WTA <=> AMP + Diphosphate + G13177 (R12873, EC 6.1.1.13). Catalysed by D-alanine--poly(phosphoribitol) ligase subunit 1: dltA; membrane protein involved in D-alanine export: dltB; D-alanine transfer protein: dltD.
  D-Alanine + (GlcNAc)2 (Gro)2 (ManNAc)1 (Rib-ol)1 (*)1 (P)3 (PP-Und)1 => (Ala)1 (GlcNAc)2 (Gro)2 (ManNAc)1 (Rib-ol)1 (*)1 (P)3 (PP-Und)1. ATP + D-Alanine + G13178 <=> AMP + Diphosphate + G13179 (R12875, EC 6.1.1.13). Catalysed by D-alanine--poly(phosphoribitol) ligase subunit 1: dltA; membrane protein involved in D-alanine export: dltB; D-alanine transfer protein: dltD.
  UDP-N-acetyl-alpha-D-glucosamine => UDP-2-acetamido-4-dehydro-2,6-dideoxyglucose. UDP-N-acetyl-alpha-D-glucosamine <=> UDP-2-acetamido-4-dehydro-2,6-dideoxyglucose + H2O (R10266, EC 4.2.1.135). Catalysed by UDP-N-acetylglucosamine 4,6-dehydratase: SCIM_1578.
  Phosphatidylglycerol + Glc2-DAG => GroP-Glc2DAG. Phosphatidylglycerol + Glc2-DAG <=> 1,2-Diacyl-sn-glycerol + GroP-Glc2DAG (R12900, EC 2.7.8.20). Catalysed by lipoteichoic acid synthase: SCIM_0613.
  Phosphatidylglycerol + GroP-Glc2DAG => Polyglycerolphosphate lipoteichoic acid. n Phosphatidylglycerol + GroP-Glc2DAG <=> n 1,2-Diacyl-sn-glycerol + Polyglycerolphosphate lipoteichoic acid (R12901). Catalysed by lipoteichoic acid synthase: SCIM_0613.
  UDP-D-glucose + 1,2-Diacyl-sn-glycerol => alpha-Glc-DAG. UDP-D-glucose + 1,2-Diacyl-sn-glycerol <=> UDP + alpha-Glc-DAG (R12902, EC 2.4.1.337). Catalysed by 1,2-diacylglycerol 3-alpha-glucosyltransferase: SCIM_0673.
  Phosphatidylglycerol + GroP-Gal-Glc-DAG => Polyglycerolphosphate lipoteichoic acid. n Phosphatidylglycerol + GroP-Gal-Glc-DAG <=> n 1,2-Diacyl-sn-glycerol + Polyglycerolphosphate lipoteichoic acid (R12813). Catalysed by lipoteichoic acid synthase: SCIM_0613.

## Other genes on the map
  lytR (SCIM_0295): transcriptional attenuator LytR [K01005; EC 2.7.8.-]
  SCIM_0626: transcriptional attenuator LytR [K01005; EC 2.7.8.-]
  SCIM_1582: transcriptional regulatory protein Wzg homolog [K01005; EC 2.7.8.-]

The pathway described above: Teichoic acid biosynthesis - Streptococcus intermedius JTH08
KEGG pathway sie00552
Class: Metabolism > Glycan biosynthesis and metabolism

Teichoic acids (TAs) are a class of cell surface glycopolymers found in the cell wall of Gram-positive bacteria. They are anionic polymers consisting of glycerol phosphate (GroP) or ribitol phosphate (RboP) repeat units linked by phosphodiester bonds. There are two types of teichoic acids: wall teichoic acid (WTA), which is attached to peptidoglycan by a disaccharide linkage unit, and lipoteichoic acid (LTA), which is attached to the plasma membrane by the Glc-DAG anchor. The repat units of both WTA and LTA may further be modified by glycosyl residues and/or D-alanine esters, generating structural variations.
